# Cell cycle organisation > cytokinesis > cell-plate formation > cell plate maturation factor (AIR9)

Organism: Hordeum vulgare
Source: MapMan bin assignment (PLAZA 5.0)

Genes assigned to this bin (1):
- Horvu_MOREX_2H01G363500

Identifier: 13.4.2.5
Parent bin: Cell cycle organisation > cytokinesis > cell-plate formation
